# Lipid metabolism > fatty acid biosynthesis > acetyl-CoA generation > plastidial pyruvate dehydrogenase complex > E1 pyruvate dehydrogenase subcomplex > subunit alpha

Organism: Lupinus albus
Source: MapMan bin assignment (PLAZA 5.0)

Genes assigned to this bin (1):
- Lalb_Chr10g0100881

Identifier: 5.1.2.2.1.1
Parent bin: Lipid metabolism > fatty acid biosynthesis > acetyl-CoA generation > plastidial pyruvate dehydrogenase complex > E1 pyruvate dehydrogenase subcomplex
